Pigx
Organism: Mus musculus (translated from human by orthology)
Identifier: Q99LV7
Protein name: GPI alpha-1,4-mannosyltransferase I, stabilizing subunit

Regulation collected from pathway and interaction resources:
- Ar (Androgen receptor) regulates transcription of Pigx [HTRIdb; PMID 20610535]